Organism: Heterostelium album PN500. Proteins placed by automatic annotation (unreviewed entries).

Sub-pathway: L-glutamate from L-proline
Step 2 of 2: L-glutamate gamma-semialdehyde dehydrogenase (EC 1.2.1.88). Genes: PPL_09804 (D3BP41)
  L-glutamate 5-semialdehyde + NAD(+) + H2O = L-glutamate + NADH + 2 H(+) [RHEA:30235]

Pathway: L-proline degradation into L-glutamate (amino-acid degradation) in Heterostelium album PN500.
